Fatty acid synthesis in Klebsiella michiganensis 10 5250 (part 1 of 2)
Subsystem of AGORA2 Klebsiella michiganensis 10 5250, a genome-scale metabolic model of Klebsiella michiganensis 10 5250, version 2.01. It holds 119 reactions and 27 genes.
Reactions are grouped by the subsystem they have in other AGORA2 strains.

1. enoyl-[acyl-carrier-protein] reductase (NADH) (n-C10:0), EC 1.3.1.9
   H+ + NADH + trans-Dec-2-enoyl-[acyl-carrier protein] → Decanoyl-ACP (n-C10:0ACP) + NAD+  (cytoplasm)
   Genes: Klebsiella_michiganensis_10_5250__.RAST.CDS.932

2. 3-oxoacyl-[acyl-carrier-protein] synthase (n-C12:0), EC 2.3.1.41
   Decanoyl-ACP (n-C10:0ACP) + H+ + Malonyl-[acyl-carrier protein] → 3-Oxododecanoyl-[acyl-carrier protein] + acyl carrier protein + CO2  (cytoplasm)
   Genes: ((Klebsiella_michiganensis_10_5250__.RAST.CDS.5559 or Klebsiella_michiganensis_10_5250__.RAST.CDS.5882 or Klebsiella_michiganensis_10_5250__.RAST.CDS.4673 or Klebsiella_michiganensis_10_5250__.RAST.CDS.5884 or Klebsiella_michiganensis_10_5250__.RAST.CDS.2246 or Klebsiella_michiganensis_10_5250__.RAST.CDS.3682) and Klebsiella_michiganensis_10_5250__.RAST.CDS.5555) or Klebsiella_michiganensis_10_5250__.RAST.CDS.1857

3. 3-oxoacyl-[acyl-carrier-protein] reductase (n-C12:0), EC 1.1.1.100
   3-Oxododecanoyl-[acyl-carrier protein] + H+ + NADPH ⇌ (R)-3-Hydroxydodecanoyl-[acyl-carrier protein] + NADP+  (cytoplasm)
   Genes: Klebsiella_michiganensis_10_5250__.RAST.CDS.257 or Klebsiella_michiganensis_10_5250__.RAST.CDS.2488 or Klebsiella_michiganensis_10_5250__.RAST.CDS.5383 or Klebsiella_michiganensis_10_5250__.RAST.CDS.3685 or Klebsiella_michiganensis_10_5250__.RAST.CDS.5174 or Klebsiella_michiganensis_10_5250__.RAST.CDS.149 or Klebsiella_michiganensis_10_5250__.RAST.CDS.438 or Klebsiella_michiganensis_10_5250__.RAST.CDS.5887 or Klebsiella_michiganensis_10_5250__.RAST.CDS.2243 or Klebsiella_michiganensis_10_5250__.RAST.CDS.5557 or Klebsiella_michiganensis_10_5250__.RAST.CDS.4669 or Klebsiella_michiganensis_10_5250__.RAST.CDS.4927

4. Fatty-acyl-ACP synthase (n-C14:0ACP), reversed
   acyl carrier protein + CO2 + H2O + Myristoyl-ACP (n-C14:0ACP) + 2 NADP+ → Dodecanoyl-ACP (n-C12:0ACP) + 3 H+ + Malonyl-[acyl-carrier protein] + 2 NADPH  (cytoplasm)

5. 3-oxoacyl-[acyl-carrier-protein] synthase (n-C14:0), EC 2.3.1.41
   Dodecanoyl-ACP (n-C12:0ACP) + H+ + Malonyl-[acyl-carrier protein] → 3-Oxotetradecanoyl-[acyl-carrier protein] + acyl carrier protein + CO2  (cytoplasm)
   Genes: ((Klebsiella_michiganensis_10_5250__.RAST.CDS.5884 or Klebsiella_michiganensis_10_5250__.RAST.CDS.2246 or Klebsiella_michiganensis_10_5250__.RAST.CDS.5559 or Klebsiella_michiganensis_10_5250__.RAST.CDS.5882 or Klebsiella_michiganensis_10_5250__.RAST.CDS.4673 or Klebsiella_michiganensis_10_5250__.RAST.CDS.3682) and Klebsiella_michiganensis_10_5250__.RAST.CDS.5555) or Klebsiella_michiganensis_10_5250__.RAST.CDS.1857

6. 3-oxoacyl-[acyl-carrier-protein] reductase (n-C14:0), EC 1.1.1.100
   3-Oxotetradecanoyl-[acyl-carrier protein] + H+ + NADPH ⇌ (R)-3-Hydroxytetradecanoyl-[acyl-carrier protein] + NADP+  (cytoplasm)
   Genes: Klebsiella_michiganensis_10_5250__.RAST.CDS.4927 or Klebsiella_michiganensis_10_5250__.RAST.CDS.4669 or Klebsiella_michiganensis_10_5250__.RAST.CDS.5557 or Klebsiella_michiganensis_10_5250__.RAST.CDS.2243 or Klebsiella_michiganensis_10_5250__.RAST.CDS.438 or Klebsiella_michiganensis_10_5250__.RAST.CDS.5887 or Klebsiella_michiganensis_10_5250__.RAST.CDS.149 or Klebsiella_michiganensis_10_5250__.RAST.CDS.5174 or Klebsiella_michiganensis_10_5250__.RAST.CDS.3685 or Klebsiella_michiganensis_10_5250__.RAST.CDS.2488 or Klebsiella_michiganensis_10_5250__.RAST.CDS.5383 or Klebsiella_michiganensis_10_5250__.RAST.CDS.257

7. 3-oxoacyl-[acyl-carrier-protein] synthase (n-C10:0), EC 2.3.1.41
   H+ + Malonyl-[acyl-carrier protein] + Octanoyl-ACP (n-C8:0ACP) → 3-Oxodecanoyl-[acyl-carrier protein] + acyl carrier protein + CO2  (cytoplasm)
   Genes: (Klebsiella_michiganensis_10_5250__.RAST.CDS.5555 and (Klebsiella_michiganensis_10_5250__.RAST.CDS.3682 or Klebsiella_michiganensis_10_5250__.RAST.CDS.5882 or Klebsiella_michiganensis_10_5250__.RAST.CDS.5559 or Klebsiella_michiganensis_10_5250__.RAST.CDS.4673 or Klebsiella_michiganensis_10_5250__.RAST.CDS.5884 or Klebsiella_michiganensis_10_5250__.RAST.CDS.2246)) or Klebsiella_michiganensis_10_5250__.RAST.CDS.1857

8. 3-oxoacyl-[acyl-carrier-protein] reductase (n-C10:0), EC 1.1.1.100
   3-Oxodecanoyl-[acyl-carrier protein] + H+ + NADPH ⇌ (R)-3-Hydroxydecanoyl-[acyl-carrier protein] + NADP+  (cytoplasm)
   Genes: Klebsiella_michiganensis_10_5250__.RAST.CDS.3685 or Klebsiella_michiganensis_10_5250__.RAST.CDS.5174 or Klebsiella_michiganensis_10_5250__.RAST.CDS.257 or Klebsiella_michiganensis_10_5250__.RAST.CDS.2488 or Klebsiella_michiganensis_10_5250__.RAST.CDS.5383 or Klebsiella_michiganensis_10_5250__.RAST.CDS.5557 or Klebsiella_michiganensis_10_5250__.RAST.CDS.4669 or Klebsiella_michiganensis_10_5250__.RAST.CDS.4927 or Klebsiella_michiganensis_10_5250__.RAST.CDS.149 or Klebsiella_michiganensis_10_5250__.RAST.CDS.438 or Klebsiella_michiganensis_10_5250__.RAST.CDS.5887 or Klebsiella_michiganensis_10_5250__.RAST.CDS.2243

9. 10-methyl-undecanoyl-ACPmalonyl-[acyl-carrier-protein] C-acyltransferase (decarboxylating), EC 2.3.1.41
   10-methyl-undecanoyl-ACP + H+ + Malonyl-[acyl-carrier protein] → 12-methyl-3-oxo-tridecanoyl-ACP + acyl carrier protein + CO2  (cytoplasm)
   Genes: (Klebsiella_michiganensis_10_5250__.RAST.CDS.3682 or Klebsiella_michiganensis_10_5250__.RAST.CDS.5559 or Klebsiella_michiganensis_10_5250__.RAST.CDS.5882 or Klebsiella_michiganensis_10_5250__.RAST.CDS.4673 or Klebsiella_michiganensis_10_5250__.RAST.CDS.5884 or Klebsiella_michiganensis_10_5250__.RAST.CDS.2246) and Klebsiella_michiganensis_10_5250__.RAST.CDS.5555

10. 12-methyl-3-oxo-tridecanoyl-ACPNADP+ oxidoreductase, EC 1.1.1.100
   12-methyl-3-oxo-tridecanoyl-ACP + H+ + NADPH ⇌ 12-methyl-3-hydroxy-tridecanoyl-ACP + NADP+  (cytoplasm)
   Genes: Klebsiella_michiganensis_10_5250__.RAST.CDS.5174 or Klebsiella_michiganensis_10_5250__.RAST.CDS.3685 or Klebsiella_michiganensis_10_5250__.RAST.CDS.5383 or Klebsiella_michiganensis_10_5250__.RAST.CDS.2488 or Klebsiella_michiganensis_10_5250__.RAST.CDS.257 or Klebsiella_michiganensis_10_5250__.RAST.CDS.4927 or Klebsiella_michiganensis_10_5250__.RAST.CDS.4669 or Klebsiella_michiganensis_10_5250__.RAST.CDS.5557 or Klebsiella_michiganensis_10_5250__.RAST.CDS.2243 or Klebsiella_michiganensis_10_5250__.RAST.CDS.438 or Klebsiella_michiganensis_10_5250__.RAST.CDS.5887 or Klebsiella_michiganensis_10_5250__.RAST.CDS.149

11. 10-methyl-dodecanoyl-ACPmalonyl-[acyl-carrier-protein] C-acyltransferase (decarboxylating), EC 2.3.1.41
   10-methyl-dodecanoyl-ACP + H+ + Malonyl-[acyl-carrier protein] → 12-methyl-3-oxo-tetra-decanoyl-ACP + acyl carrier protein + CO2  (cytoplasm)
   Genes: Klebsiella_michiganensis_10_5250__.RAST.CDS.5555 and (Klebsiella_michiganensis_10_5250__.RAST.CDS.3682 or Klebsiella_michiganensis_10_5250__.RAST.CDS.5559 or Klebsiella_michiganensis_10_5250__.RAST.CDS.5882 or Klebsiella_michiganensis_10_5250__.RAST.CDS.4673 or Klebsiella_michiganensis_10_5250__.RAST.CDS.5884 or Klebsiella_michiganensis_10_5250__.RAST.CDS.2246)

12. 12-methyl-3-oxo-tetra-decanoyl-ACPNADP+ oxidoreductase, EC 1.1.1.100
   12-methyl-3-oxo-tetra-decanoyl-ACP + H+ + NADPH ⇌ 12-methyl-3-hydroxy-tetra-decanoyl-ACP + NADP+  (cytoplasm)
   Genes: Klebsiella_michiganensis_10_5250__.RAST.CDS.4927 or Klebsiella_michiganensis_10_5250__.RAST.CDS.4669 or Klebsiella_michiganensis_10_5250__.RAST.CDS.5557 or Klebsiella_michiganensis_10_5250__.RAST.CDS.2243 or Klebsiella_michiganensis_10_5250__.RAST.CDS.5887 or Klebsiella_michiganensis_10_5250__.RAST.CDS.438 or Klebsiella_michiganensis_10_5250__.RAST.CDS.149 or Klebsiella_michiganensis_10_5250__.RAST.CDS.5174 or Klebsiella_michiganensis_10_5250__.RAST.CDS.3685 or Klebsiella_michiganensis_10_5250__.RAST.CDS.2488 or Klebsiella_michiganensis_10_5250__.RAST.CDS.5383 or Klebsiella_michiganensis_10_5250__.RAST.CDS.257

13. 12-methyl-3-hydroxy-tetra-decanoyl-ACP hydro-lyase, EC 4.2.1.59
   12-methyl-3-hydroxy-tetra-decanoyl-ACP → 12-methyl-trans-tetra-dec-2-enoyl-ACP + H2O  (cytoplasm)

14. 12-methyl-trans-tetra-dec-2-enoyl-ACPNAD+ oxidoreductase (A-specific), EC 1.3.1.9
   12-methyl-trans-tetra-dec-2-enoyl-ACP + H+ + NADH → 12-methyl-tetra-decanoyl-ACP + NAD+  (cytoplasm)
   Genes: Klebsiella_michiganensis_10_5250__.RAST.CDS.932

15. 12-methyl-tetra-decanoyl-ACPmalonyl-[acyl-carrier-protein] C-acyltransferase (decarboxylating), EC 2.3.1.41
   12-methyl-tetra-decanoyl-ACP + H+ + Malonyl-[acyl-carrier protein] → 14-methyl-3-oxo-hexa-decanoyl-ACP + acyl carrier protein + CO2  (cytoplasm)
   Genes: (Klebsiella_michiganensis_10_5250__.RAST.CDS.3682 or Klebsiella_michiganensis_10_5250__.RAST.CDS.5884 or Klebsiella_michiganensis_10_5250__.RAST.CDS.2246 or Klebsiella_michiganensis_10_5250__.RAST.CDS.5559 or Klebsiella_michiganensis_10_5250__.RAST.CDS.5882 or Klebsiella_michiganensis_10_5250__.RAST.CDS.4673) and Klebsiella_michiganensis_10_5250__.RAST.CDS.5555

16. 14-methyl-3-oxo-hexa-decanoyl-ACPNADP+ oxidoreductase, EC 1.1.1.100
   14-methyl-3-oxo-hexa-decanoyl-ACP + H+ + NADPH ⇌ 14-methyl-3-hydroxy-hexa-decanoyl-ACP + NADP+  (cytoplasm)
   Genes: Klebsiella_michiganensis_10_5250__.RAST.CDS.5174 or Klebsiella_michiganensis_10_5250__.RAST.CDS.3685 or Klebsiella_michiganensis_10_5250__.RAST.CDS.2488 or Klebsiella_michiganensis_10_5250__.RAST.CDS.5383 or Klebsiella_michiganensis_10_5250__.RAST.CDS.257 or Klebsiella_michiganensis_10_5250__.RAST.CDS.4669 or Klebsiella_michiganensis_10_5250__.RAST.CDS.4927 or Klebsiella_michiganensis_10_5250__.RAST.CDS.5557 or Klebsiella_michiganensis_10_5250__.RAST.CDS.5887 or Klebsiella_michiganensis_10_5250__.RAST.CDS.438 or Klebsiella_michiganensis_10_5250__.RAST.CDS.2243 or Klebsiella_michiganensis_10_5250__.RAST.CDS.149

17. 14-methyl-3-hydroxy-hexa-decanoyl-ACP hydro-lyase, EC 4.2.1.59
   14-methyl-3-hydroxy-hexa-decanoyl-ACP → 14-methyl-trans-hexa-dec-2-enoyl-ACP + H2O  (cytoplasm)

18. 14-methyl-trans-hexa-dec-2-enoyl-ACPNAD+ oxidoreductase (A-specific), EC 1.3.1.9
   14-methyl-trans-hexa-dec-2-enoyl-ACP + H+ + NADH → 14-methyl-hexa-decanoyl-ACP + NAD+  (cytoplasm)
   Genes: Klebsiella_michiganensis_10_5250__.RAST.CDS.932

19. 11-methyl-dodecanoyl-ACPmalonyl-[acyl-carrier-protein] C-acyltransferase (decarboxylating), EC 2.3.1.41
   11-methyl-dodecanoyl-ACP + H+ + Malonyl-[acyl-carrier protein] → 13-methyl-3-oxo-tetra-decanoyl-ACP + acyl carrier protein + CO2  (cytoplasm)
   Genes: (Klebsiella_michiganensis_10_5250__.RAST.CDS.3682 or Klebsiella_michiganensis_10_5250__.RAST.CDS.5559 or Klebsiella_michiganensis_10_5250__.RAST.CDS.5882 or Klebsiella_michiganensis_10_5250__.RAST.CDS.4673 or Klebsiella_michiganensis_10_5250__.RAST.CDS.5884 or Klebsiella_michiganensis_10_5250__.RAST.CDS.2246) and Klebsiella_michiganensis_10_5250__.RAST.CDS.5555

20. 13-methyl-3-oxo-tetra-decanoyl-ACPNADP+ oxidoreductase, EC 1.1.1.100
   13-methyl-3-oxo-tetra-decanoyl-ACP + H+ + NADPH ⇌ 13-methyl-3-hydroxy-tetra-decanoyl-ACP + NADP+  (cytoplasm)
   Genes: Klebsiella_michiganensis_10_5250__.RAST.CDS.149 or Klebsiella_michiganensis_10_5250__.RAST.CDS.438 or Klebsiella_michiganensis_10_5250__.RAST.CDS.5887 or Klebsiella_michiganensis_10_5250__.RAST.CDS.2243 or Klebsiella_michiganensis_10_5250__.RAST.CDS.5557 or Klebsiella_michiganensis_10_5250__.RAST.CDS.4669 or Klebsiella_michiganensis_10_5250__.RAST.CDS.4927 or Klebsiella_michiganensis_10_5250__.RAST.CDS.257 or Klebsiella_michiganensis_10_5250__.RAST.CDS.2488 or Klebsiella_michiganensis_10_5250__.RAST.CDS.5383 or Klebsiella_michiganensis_10_5250__.RAST.CDS.3685 or Klebsiella_michiganensis_10_5250__.RAST.CDS.5174

21. 13-methyl-3-hydroxy-tetra-decanoyl-ACP hydro-lyase, EC 4.2.1.59
   13-methyl-3-hydroxy-tetra-decanoyl-ACP → 13-methyl-trans-tetra-dec-2-enoyl-ACP + H2O  (cytoplasm)

22. 13-methyl-trans-tetra-dec-2-enoyl-ACPNAD+ oxidoreductase (A-specific), EC 1.3.1.9
   13-methyl-trans-tetra-dec-2-enoyl-ACP + H+ + NADH → 13-methyl-tetra-decanoyl-ACP + NAD+  (cytoplasm)
   Genes: Klebsiella_michiganensis_10_5250__.RAST.CDS.932

23. 13-methyl-tetra-decanoyl-ACPmalonyl-[acyl-carrier-protein] C-acyltransferase (decarboxylating), EC 2.3.1.41
   13-methyl-tetra-decanoyl-ACP + H+ + Malonyl-[acyl-carrier protein] → 15-methyl-3-oxo-hexa-decanoyl-ACP + acyl carrier protein + CO2  (cytoplasm)
   Genes: Klebsiella_michiganensis_10_5250__.RAST.CDS.5555 and (Klebsiella_michiganensis_10_5250__.RAST.CDS.3682 or Klebsiella_michiganensis_10_5250__.RAST.CDS.2246 or Klebsiella_michiganensis_10_5250__.RAST.CDS.5884 or Klebsiella_michiganensis_10_5250__.RAST.CDS.4673 or Klebsiella_michiganensis_10_5250__.RAST.CDS.5882 or Klebsiella_michiganensis_10_5250__.RAST.CDS.5559)

24. 15-methyl-3-oxo-hexa-decanoyl-ACPNADP+ oxidoreductase, EC 1.1.1.100
   15-methyl-3-oxo-hexa-decanoyl-ACP + H+ + NADPH ⇌ 15-methyl-3-hydroxy-hexa-decanoyl-ACP + NADP+  (cytoplasm)
   Genes: Klebsiella_michiganensis_10_5250__.RAST.CDS.4927 or Klebsiella_michiganensis_10_5250__.RAST.CDS.4669 or Klebsiella_michiganensis_10_5250__.RAST.CDS.5557 or Klebsiella_michiganensis_10_5250__.RAST.CDS.2243 or Klebsiella_michiganensis_10_5250__.RAST.CDS.438 or Klebsiella_michiganensis_10_5250__.RAST.CDS.5887 or Klebsiella_michiganensis_10_5250__.RAST.CDS.149 or Klebsiella_michiganensis_10_5250__.RAST.CDS.5174 or Klebsiella_michiganensis_10_5250__.RAST.CDS.3685 or Klebsiella_michiganensis_10_5250__.RAST.CDS.2488 or Klebsiella_michiganensis_10_5250__.RAST.CDS.5383 or Klebsiella_michiganensis_10_5250__.RAST.CDS.257

25. 15-methyl-3-hydroxy-hexa-decanoyl-ACP hydro-lyase, EC 4.2.1.59
   15-methyl-3-hydroxy-hexa-decanoyl-ACP → 15-methyl-trans-hexa-dec-2-enoyl-ACP + H2O  (cytoplasm)

26. 15-methyl-trans-hexa-dec-2-enoyl-ACPNAD+ oxidoreductase (A-specific), EC 1.3.1.9
   15-methyl-trans-hexa-dec-2-enoyl-ACP + H+ + NADH → 15-methyl-hexa-decanoyl-ACP + NAD+  (cytoplasm)
   Genes: Klebsiella_michiganensis_10_5250__.RAST.CDS.932

27. 12-methyl-tridecanoyl-ACPmalonyl-[acyl-carrier-protein] C-acyltransferase (decarboxylating), EC 2.3.1.41
   12-methyl-tridecanoyl-ACP + H+ + Malonyl-[acyl-carrier protein] → 14-methyl-3-oxo-pentadecanoyl-ACP + acyl carrier protein + CO2  (cytoplasm)
   Genes: Klebsiella_michiganensis_10_5250__.RAST.CDS.5555 and (Klebsiella_michiganensis_10_5250__.RAST.CDS.3682 or Klebsiella_michiganensis_10_5250__.RAST.CDS.5882 or Klebsiella_michiganensis_10_5250__.RAST.CDS.5559 or Klebsiella_michiganensis_10_5250__.RAST.CDS.4673 or Klebsiella_michiganensis_10_5250__.RAST.CDS.5884 or Klebsiella_michiganensis_10_5250__.RAST.CDS.2246)

28. 14-methyl-3-oxo-pentadecanoyl-ACPNADP+ oxidoreductase, EC 1.1.1.100
   14-methyl-3-oxo-pentadecanoyl-ACP + H+ + NADPH ⇌ 14-methyl-3-hydroxy-pentadecanoyl-ACP + NADP+  (cytoplasm)
   Genes: Klebsiella_michiganensis_10_5250__.RAST.CDS.3685 or Klebsiella_michiganensis_10_5250__.RAST.CDS.5174 or Klebsiella_michiganensis_10_5250__.RAST.CDS.257 or Klebsiella_michiganensis_10_5250__.RAST.CDS.5383 or Klebsiella_michiganensis_10_5250__.RAST.CDS.2488 or Klebsiella_michiganensis_10_5250__.RAST.CDS.5557 or Klebsiella_michiganensis_10_5250__.RAST.CDS.4669 or Klebsiella_michiganensis_10_5250__.RAST.CDS.4927 or Klebsiella_michiganensis_10_5250__.RAST.CDS.149 or Klebsiella_michiganensis_10_5250__.RAST.CDS.5887 or Klebsiella_michiganensis_10_5250__.RAST.CDS.438 or Klebsiella_michiganensis_10_5250__.RAST.CDS.2243

29. 3-oxoacyl-[acyl-carrier-protein] synthase (n-C16:0), EC 2.3.1.41
   H+ + Malonyl-[acyl-carrier protein] + Myristoyl-ACP (n-C14:0ACP) → 3-Oxohexadecanoyl-[acyl-carrier protein] + acyl carrier protein + CO2  (cytoplasm)
   Genes: ((Klebsiella_michiganensis_10_5250__.RAST.CDS.4673 or Klebsiella_michiganensis_10_5250__.RAST.CDS.5559 or Klebsiella_michiganensis_10_5250__.RAST.CDS.5882 or Klebsiella_michiganensis_10_5250__.RAST.CDS.2246 or Klebsiella_michiganensis_10_5250__.RAST.CDS.5884 or Klebsiella_michiganensis_10_5250__.RAST.CDS.3682) and Klebsiella_michiganensis_10_5250__.RAST.CDS.5555) or Klebsiella_michiganensis_10_5250__.RAST.CDS.1857

30. 3-oxoacyl-[acyl-carrier-protein] reductase (n-C16:0), EC 1.1.1.100
   3-Oxohexadecanoyl-[acyl-carrier protein] + H+ + NADPH ⇌ R-3-hydroxypalmitoyl-[acyl-carrier protein] + NADP+  (cytoplasm)
   Genes: Klebsiella_michiganensis_10_5250__.RAST.CDS.3685 or Klebsiella_michiganensis_10_5250__.RAST.CDS.5174 or Klebsiella_michiganensis_10_5250__.RAST.CDS.257 or Klebsiella_michiganensis_10_5250__.RAST.CDS.5383 or Klebsiella_michiganensis_10_5250__.RAST.CDS.2488 or Klebsiella_michiganensis_10_5250__.RAST.CDS.5557 or Klebsiella_michiganensis_10_5250__.RAST.CDS.4927 or Klebsiella_michiganensis_10_5250__.RAST.CDS.4669 or Klebsiella_michiganensis_10_5250__.RAST.CDS.149 or Klebsiella_michiganensis_10_5250__.RAST.CDS.2243 or Klebsiella_michiganensis_10_5250__.RAST.CDS.438 or Klebsiella_michiganensis_10_5250__.RAST.CDS.5887

31. 3-oxoacyl-[acyl-carrier-protein] synthase (n-C18:0), EC 2.3.1.41
   H+ + Malonyl-[acyl-carrier protein] + Palmitoyl-ACP (n-C16:0ACP) → 3-Oxooctadecanoyl-[acyl-carrier protein] + acyl carrier protein + CO2  (cytoplasm)
   Genes: Klebsiella_michiganensis_10_5250__.RAST.CDS.5555 and (Klebsiella_michiganensis_10_5250__.RAST.CDS.4673 or Klebsiella_michiganensis_10_5250__.RAST.CDS.5882 or Klebsiella_michiganensis_10_5250__.RAST.CDS.5559 or Klebsiella_michiganensis_10_5250__.RAST.CDS.2246 or Klebsiella_michiganensis_10_5250__.RAST.CDS.5884 or Klebsiella_michiganensis_10_5250__.RAST.CDS.3682)

32. 3-oxoacyl-[acyl-carrier-protein] reductase (n-C18:0), EC 1.1.1.100
   3-Oxooctadecanoyl-[acyl-carrier protein] + H+ + NADPH ⇌ (R)-3-Hydroxyoctadecanoyl-[acyl-carrier protein] + NADP+  (cytoplasm)
   Genes: Klebsiella_michiganensis_10_5250__.RAST.CDS.2243 or Klebsiella_michiganensis_10_5250__.RAST.CDS.438 or Klebsiella_michiganensis_10_5250__.RAST.CDS.5887 or Klebsiella_michiganensis_10_5250__.RAST.CDS.149 or Klebsiella_michiganensis_10_5250__.RAST.CDS.4927 or Klebsiella_michiganensis_10_5250__.RAST.CDS.4669 or Klebsiella_michiganensis_10_5250__.RAST.CDS.5557 or Klebsiella_michiganensis_10_5250__.RAST.CDS.2488 or Klebsiella_michiganensis_10_5250__.RAST.CDS.5383 or Klebsiella_michiganensis_10_5250__.RAST.CDS.257 or Klebsiella_michiganensis_10_5250__.RAST.CDS.5174 or Klebsiella_michiganensis_10_5250__.RAST.CDS.3685

33. 2-methylpropionyl-ACPmalonyl-[acyl-carrier-protein] C-acyltransferase (decarboxylating), EC 2.3.1.41
   2-methylpropionyl-ACP,isobutyryl-ACP + H+ + Malonyl-[acyl-carrier protein] → 4-methyl-3-oxo-pentanoyl-ACP + acyl carrier protein + CO2  (cytoplasm)
   Genes: Klebsiella_michiganensis_10_5250__.RAST.CDS.5555 and (Klebsiella_michiganensis_10_5250__.RAST.CDS.3682 or Klebsiella_michiganensis_10_5250__.RAST.CDS.4673 or Klebsiella_michiganensis_10_5250__.RAST.CDS.5882 or Klebsiella_michiganensis_10_5250__.RAST.CDS.5559 or Klebsiella_michiganensis_10_5250__.RAST.CDS.2246 or Klebsiella_michiganensis_10_5250__.RAST.CDS.5884)

34. 4-methyl-3-oxo-pentanoyl-ACPNADP+ oxidoreductase, EC 1.1.1.100
   4-methyl-3-oxo-pentanoyl-ACP + H+ + NADPH ⇌ 4-methyl-3-hydroxy-pentanoyl-ACP + NADP+  (cytoplasm)
   Genes: Klebsiella_michiganensis_10_5250__.RAST.CDS.257 or Klebsiella_michiganensis_10_5250__.RAST.CDS.5383 or Klebsiella_michiganensis_10_5250__.RAST.CDS.2488 or Klebsiella_michiganensis_10_5250__.RAST.CDS.3685 or Klebsiella_michiganensis_10_5250__.RAST.CDS.5174 or Klebsiella_michiganensis_10_5250__.RAST.CDS.149 or Klebsiella_michiganensis_10_5250__.RAST.CDS.438 or Klebsiella_michiganensis_10_5250__.RAST.CDS.5887 or Klebsiella_michiganensis_10_5250__.RAST.CDS.2243 or Klebsiella_michiganensis_10_5250__.RAST.CDS.5557 or Klebsiella_michiganensis_10_5250__.RAST.CDS.4669 or Klebsiella_michiganensis_10_5250__.RAST.CDS.4927

35. 3-methylbutanoyl-ACPmalonyl-[acyl-carrier-protein] C-acyltransferase (decarboxylating), EC 2.3.1.41
   3-methylbutanoyl-ACP,isovaleryl-ACP + H+ + Malonyl-[acyl-carrier protein] → 5-methyl-3-oxo-hexanoyl-ACP + acyl carrier protein + CO2  (cytoplasm)
   Genes: (Klebsiella_michiganensis_10_5250__.RAST.CDS.5884 or Klebsiella_michiganensis_10_5250__.RAST.CDS.2246 or Klebsiella_michiganensis_10_5250__.RAST.CDS.5559 or Klebsiella_michiganensis_10_5250__.RAST.CDS.5882 or Klebsiella_michiganensis_10_5250__.RAST.CDS.4673 or Klebsiella_michiganensis_10_5250__.RAST.CDS.3682) and Klebsiella_michiganensis_10_5250__.RAST.CDS.5555

36. 5-methyl-3-oxo-hexanoyl-ACPNADP+ oxidoreductase, EC 1.1.1.100
   5-methyl-3-oxo-hexanoyl-ACP + H+ + NADPH ⇌ 5-methyl-3-hydroxy-hexanoyl-ACP + NADP+  (cytoplasm)
   Genes: Klebsiella_michiganensis_10_5250__.RAST.CDS.5174 or Klebsiella_michiganensis_10_5250__.RAST.CDS.3685 or Klebsiella_michiganensis_10_5250__.RAST.CDS.5383 or Klebsiella_michiganensis_10_5250__.RAST.CDS.2488 or Klebsiella_michiganensis_10_5250__.RAST.CDS.257 or Klebsiella_michiganensis_10_5250__.RAST.CDS.4927 or Klebsiella_michiganensis_10_5250__.RAST.CDS.4669 or Klebsiella_michiganensis_10_5250__.RAST.CDS.5557 or Klebsiella_michiganensis_10_5250__.RAST.CDS.2243 or Klebsiella_michiganensis_10_5250__.RAST.CDS.5887 or Klebsiella_michiganensis_10_5250__.RAST.CDS.438 or Klebsiella_michiganensis_10_5250__.RAST.CDS.149

37. 5-methyl-3-hydroxy-hexanoyl-ACP hydro-lyase, EC 4.2.1.59
   5-methyl-3-hydroxy-hexanoyl-ACP → 5-methyl-trans-hex-2-enoyl-ACP + H2O  (cytoplasm)

38. 5-methyl-trans-hex-2-enoyl-ACPNAD+ oxidoreductase (A-specific), EC 1.3.1.9
   5-methyl-trans-hex-2-enoyl-ACP + H+ + NADH → 5-methyl-hexanoyl-ACP + NAD+  (cytoplasm)
   Genes: Klebsiella_michiganensis_10_5250__.RAST.CDS.932

39. 5-methyl-hexanoyl-ACPmalonyl-[acyl-carrier-protein] C-acyltransferase (decarboxylating), EC 2.3.1.41
   5-methyl-hexanoyl-ACP + H+ + Malonyl-[acyl-carrier protein] → 7-methyl-3-oxo-octanoyl-ACP + acyl carrier protein + CO2  (cytoplasm)
   Genes: Klebsiella_michiganensis_10_5250__.RAST.CDS.5555 and (Klebsiella_michiganensis_10_5250__.RAST.CDS.2246 or Klebsiella_michiganensis_10_5250__.RAST.CDS.5884 or Klebsiella_michiganensis_10_5250__.RAST.CDS.4673 or Klebsiella_michiganensis_10_5250__.RAST.CDS.5882 or Klebsiella_michiganensis_10_5250__.RAST.CDS.5559 or Klebsiella_michiganensis_10_5250__.RAST.CDS.3682)

40. 7-methyl-3-oxo-octanoyl-ACPNADP+ oxidoreductase, EC 1.1.1.100
   7-methyl-3-oxo-octanoyl-ACP + H+ + NADPH ⇌ 7-methyl-3-hydroxy-octanoyl-ACP + NADP+  (cytoplasm)
   Genes: Klebsiella_michiganensis_10_5250__.RAST.CDS.5383 or Klebsiella_michiganensis_10_5250__.RAST.CDS.2488 or Klebsiella_michiganensis_10_5250__.RAST.CDS.257 or Klebsiella_michiganensis_10_5250__.RAST.CDS.5174 or Klebsiella_michiganensis_10_5250__.RAST.CDS.3685 or Klebsiella_michiganensis_10_5250__.RAST.CDS.2243 or Klebsiella_michiganensis_10_5250__.RAST.CDS.438 or Klebsiella_michiganensis_10_5250__.RAST.CDS.5887 or Klebsiella_michiganensis_10_5250__.RAST.CDS.149 or Klebsiella_michiganensis_10_5250__.RAST.CDS.4927 or Klebsiella_michiganensis_10_5250__.RAST.CDS.4669 or Klebsiella_michiganensis_10_5250__.RAST.CDS.5557

41. 7-methyl-3-hydroxy-octanoyl-ACP hydro-lyase, EC 4.2.1.59
   7-methyl-3-hydroxy-octanoyl-ACP → 7-methyl-trans-oct-2-enoyl-ACP + H2O  (cytoplasm)

42. 7-methyl-trans-oct-2-enoyl-ACPNAD+ oxidoreductase (A-specific), EC 1.3.1.9
   7-methyl-trans-oct-2-enoyl-ACP + H+ + NADH → 7-methyl-octanoyl-ACP + NAD+  (cytoplasm)
   Genes: Klebsiella_michiganensis_10_5250__.RAST.CDS.932

43. 7-methyl-octanoyl-ACPmalonyl-[acyl-carrier-protein] C-acyltransferase (decarboxylating), EC 2.3.1.41
   7-methyl-octanoyl-ACP + H+ + Malonyl-[acyl-carrier protein] → 9-methyl-3-oxo-decanoyl-ACP + acyl carrier protein + CO2  (cytoplasm)
   Genes: Klebsiella_michiganensis_10_5250__.RAST.CDS.5555 and (Klebsiella_michiganensis_10_5250__.RAST.CDS.3682 or Klebsiella_michiganensis_10_5250__.RAST.CDS.2246 or Klebsiella_michiganensis_10_5250__.RAST.CDS.5884 or Klebsiella_michiganensis_10_5250__.RAST.CDS.4673 or Klebsiella_michiganensis_10_5250__.RAST.CDS.5882 or Klebsiella_michiganensis_10_5250__.RAST.CDS.5559)

44. 9-methyl-3-oxo-decanoyl-ACPNADP+ oxidoreductase, EC 1.1.1.100
   9-methyl-3-oxo-decanoyl-ACP + H+ + NADPH ⇌ 9-methyl-3-hydroxy-decanoyl-ACP + NADP+  (cytoplasm)
   Genes: Klebsiella_michiganensis_10_5250__.RAST.CDS.5174 or Klebsiella_michiganensis_10_5250__.RAST.CDS.3685 or Klebsiella_michiganensis_10_5250__.RAST.CDS.5383 or Klebsiella_michiganensis_10_5250__.RAST.CDS.2488 or Klebsiella_michiganensis_10_5250__.RAST.CDS.257 or Klebsiella_michiganensis_10_5250__.RAST.CDS.4669 or Klebsiella_michiganensis_10_5250__.RAST.CDS.4927 or Klebsiella_michiganensis_10_5250__.RAST.CDS.5557 or Klebsiella_michiganensis_10_5250__.RAST.CDS.438 or Klebsiella_michiganensis_10_5250__.RAST.CDS.5887 or Klebsiella_michiganensis_10_5250__.RAST.CDS.2243 or Klebsiella_michiganensis_10_5250__.RAST.CDS.149

45. 9-methyl-3-hydroxy-decanoyl-ACP hydro-lyase, EC 4.2.1.59
   9-methyl-3-hydroxy-decanoyl-ACP → 9-methyl-trans-dec-2-enoyl-ACP + H2O  (cytoplasm)

46. 9-methyl-trans-dec-2-enoyl-ACPNAD+ oxidoreductase (A-specific), EC 1.3.1.9
   9-methyl-trans-dec-2-enoyl-ACP + H+ + NADH → 9-methyl-decanoyl-ACP + NAD+  (cytoplasm)
   Genes: Klebsiella_michiganensis_10_5250__.RAST.CDS.932

47. 9-methyl-decanoyl-ACPmalonyl-[acyl-carrier-protein] C-acyltransferase (decarboxylating), EC 2.3.1.41
   9-methyl-decanoyl-ACP + H+ + Malonyl-[acyl-carrier protein] → 11-methyl-3-oxo-dodecanoyl-ACP + acyl carrier protein + CO2  (cytoplasm)
   Genes: Klebsiella_michiganensis_10_5250__.RAST.CDS.5555 and (Klebsiella_michiganensis_10_5250__.RAST.CDS.2246 or Klebsiella_michiganensis_10_5250__.RAST.CDS.5884 or Klebsiella_michiganensis_10_5250__.RAST.CDS.4673 or Klebsiella_michiganensis_10_5250__.RAST.CDS.5882 or Klebsiella_michiganensis_10_5250__.RAST.CDS.5559 or Klebsiella_michiganensis_10_5250__.RAST.CDS.3682)

48. 11-methyl-3-oxo-dodecanoyl-ACPNADP+ oxidoreductase, EC 1.1.1.100
   11-methyl-3-oxo-dodecanoyl-ACP + H+ + NADPH ⇌ 11-methyl-3-hydroxy-dodecanoyl-ACP + NADP+  (cytoplasm)
   Genes: Klebsiella_michiganensis_10_5250__.RAST.CDS.149 or Klebsiella_michiganensis_10_5250__.RAST.CDS.5887 or Klebsiella_michiganensis_10_5250__.RAST.CDS.438 or Klebsiella_michiganensis_10_5250__.RAST.CDS.2243 or Klebsiella_michiganensis_10_5250__.RAST.CDS.5557 or Klebsiella_michiganensis_10_5250__.RAST.CDS.4669 or Klebsiella_michiganensis_10_5250__.RAST.CDS.4927 or Klebsiella_michiganensis_10_5250__.RAST.CDS.257 or Klebsiella_michiganensis_10_5250__.RAST.CDS.2488 or Klebsiella_michiganensis_10_5250__.RAST.CDS.5383 or Klebsiella_michiganensis_10_5250__.RAST.CDS.3685 or Klebsiella_michiganensis_10_5250__.RAST.CDS.5174

49. 11-methyl-3-hydroxy-dodecanoyl-ACP hydro-lyase, EC 4.2.1.59
   11-methyl-3-hydroxy-dodecanoyl-ACP → 11-methyl-trans-dodec-2-enoyl-ACP + H2O  (cytoplasm)

50. 11-methyl-trans-dodec-2-enoyl-ACPNAD+ oxidoreductase (A-specific), EC 1.3.1.9
   11-methyl-trans-dodec-2-enoyl-ACP + H+ + NADH → 11-methyl-dodecanoyl-ACP + NAD+  (cytoplasm)
   Genes: Klebsiella_michiganensis_10_5250__.RAST.CDS.932

51. 4-methyl-3-oxo-hexanoyl-ACPmalonyl-[acyl-carrier-protein] C-acyltransferase (decarboxylating), EC 2.3.1.41
   2-methylbutanoyl-ACP,2-methylbutyryl-ACP + H+ + Malonyl-[acyl-carrier protein] → 4-methyl-3-oxo-hexanoyl-ACP + acyl carrier protein + CO2  (cytoplasm)
   Genes: (Klebsiella_michiganensis_10_5250__.RAST.CDS.4673 or Klebsiella_michiganensis_10_5250__.RAST.CDS.5559 or Klebsiella_michiganensis_10_5250__.RAST.CDS.5882 or Klebsiella_michiganensis_10_5250__.RAST.CDS.2246 or Klebsiella_michiganensis_10_5250__.RAST.CDS.5884 or Klebsiella_michiganensis_10_5250__.RAST.CDS.3682) and Klebsiella_michiganensis_10_5250__.RAST.CDS.5555